EMBL GEMs Enterococcus hermanniensis DSM 17122: Nucleotides and nucleic acids
Organism: Enterococcus hermanniensis DSM 17122
8 reactions and 6 genes.
The model file names no subsystems; reactions are grouped by the subsystem or pathway that their identifiers have in BiGG, VMH, KEGG or MetaCyc, so a group may be only a fragment of its pathway.

- ATP + Deoxycytidine → ADP + DCMP + H+ in the cytosol. Deoxycytidine kinase (EC 2.7.1.145, 2.7.1.213, 2.7.1.74), encoded by WP_084405577.1.
- GTP + NAD+ → GDP + H+ + NADP+ in the cytosol. NAD kinase  GTP (EC 2.7.1.23), encoded by WP_071857648.1.
- DATP + NAD+ → DADP + H+ + NADP+ in the cytosol. NAD kinase  dATP (EC 2.7.1.23), encoded by WP_071857648.1.
- DGTP + NAD+ → DGDP + H+ + NADP+ in the cytosol. NAD kinase  dGTP (EC 2.7.1.23), encoded by WP_071857648.1.
- DCTP + NAD+ → DCDP + H+ + NADP+ in the cytosol. NAD kinase  dCTP (EC 2.7.1.23), encoded by WP_071857648.1.
- DTTP + NAD+ → DTDP + H+ + NADP+ in the cytosol. NAD kinase  dTTP (EC 2.7.1.23), encoded by WP_071857648.1.
- ATP + N2-Formyl-N1-(5-phospho-D-ribosyl)glycinamide + L-Glutamine + H2O → ADP + 2-(Formamido)-N1-(5-phospho-D-ribosyl)acetamidine + L-Glutamate + 2 H+ + Phosphate in the cytosol. Phosphoribosylformylglycinamidine synthase (EC 6.3.5.3), encoded by WP_071858376.1 and WP_071858377.1 and WP_071858378.1.
- ATP + 2-(Formamido)-N1-(5-phospho-D-ribosyl)acetamidine → ADP + 5-amino-1-(5-phospho-D-ribosyl)imidazole + H+ + Phosphate in the cytosol. Phosphoribosylaminoimidazole synthetase (EC 6.3.3.1), encoded by WP_071858380.1.

Genes: WP_084405577.1, WP_071857648.1, WP_071858380.1, WP_071858376.1, WP_071858377.1, WP_071858378.1